Organism: Streptomyces fagopyri. Proteins placed by automatic annotation (unreviewed entries).

Member: glycine hydroxymethyltransferase (EC 2.1.2.1). Genes: glyA (GFH48_13615, A0A5Q0LAT3), glyA (GFH48_14125, A0A5Q0LCI0), glyA (GFH48_16785, A0A5Q0LDW0)
  (6R)-5,10-methylene-5,6,7,8-tetrahydrofolate + glycine + H2O = (6S)-5,6,7,8-tetrahydrofolate + L-serine [RHEA:15481]
Member: methylenetetrahydrofolate reductase (NADH) (EC 1.5.1.54); methylenetetrahydrofolate reductase [NAD(P)H] (EC 1.5.1.20). Genes: metF (GFH48_29420, A0A5Q0LIX5)
  (6S)-5-methyl-5,6,7,8-tetrahydrofolate + NAD(+) = (6R)-5,10-methylene-5,6,7,8-tetrahydrofolate + NADH + H(+) [RHEA:19821]
Member: methylenetetrahydrofolate dehydrogenase (NADP(+)) (EC 1.5.1.5); methenyltetrahydrofolate cyclohydrolase (EC 3.5.4.9). Genes: folD (GFH48_16885, A0A5Q0LDU1)
  (6R)-5,10-methylene-5,6,7,8-tetrahydrofolate + NADP(+) = (6R)-5,10-methenyltetrahydrofolate + NADPH [RHEA:22812]
  (6R)-5,10-methenyltetrahydrofolate + H2O = (6R)-10-formyltetrahydrofolate + H(+) [RHEA:23700]

Pathway: tetrahydrofolate interconversion (one-carbon metabolism) in Streptomyces fagopyri.
